# Ubiquinone and other terpenoid-quinone biosynthesis - Paramixta manurensis
KEGG pathway pmak00130
Organism: Paramixta manurensis (Prokaryotes > Bacteria > Enterobacteria > Paramixta)
Genes are placed on KEGG's reference pathway by orthology. The organism may not use every step.
Class: Metabolism > Metabolism of cofactors and vitamins

Menaquinone biosynthesis, chorismate (+ polyprenyl-PP) => menaquinol (module M00116, complete in this genome)
Step 1: Chorismate <=> Isochorismate (R01717, EC 5.4.4.2). Catalysed by menaquinone-specific isochorismate synthase: PMPD1_2983.
Step 2: Isochorismate => 2-Succinyl-5-enolpyruvyl-6-hydroxy-3-cyclohexene-1-carboxylate. Isochorismate + 2-Oxoglutarate <=> 2-Succinyl-5-enolpyruvyl-6-hydroxy-3-cyclohexene-1-carboxylate + CO2 (R08165, EC 2.2.1.9). Catalysed by 2-succinyl-5-enolpyruvyl-6-hydroxy-3-cyclohexene-1-carboxylate synthase: PMPD1_2982.
Step 3: 2-Succinyl-5-enolpyruvyl-6-hydroxy-3-cyclohexene-1-carboxylate => (1R,6R)-6-Hydroxy-2-succinylcyclohexa-2,4-diene-1-carboxylate. 2-Succinyl-5-enolpyruvyl-6-hydroxy-3-cyclohexene-1-carboxylate <=> (1R,6R)-6-Hydroxy-2-succinylcyclohexa-2,4-diene-1-carboxylate + Pyruvate (R08166, EC 4.2.99.20). Catalysed by 2-succinyl-6-hydroxy-2,4-cyclohexadiene-1-carboxylate synthase: PMPD1_2981.
Step 4: (1R,6R)-6-Hydroxy-2-succinylcyclohexa-2,4-diene-1-carboxylate => 2-Succinylbenzoate. 2-Succinylbenzoate + H2O <=> (1R,6R)-6-Hydroxy-2-succinylcyclohexa-2,4-diene-1-carboxylate (R04031, EC 4.2.1.113). Catalysed by o-succinylbenzoate synthase: PMPD1_2979.
Step 5: 2-Succinylbenzoate => 2-Succinylbenzoyl-CoA. ATP + 2-Succinylbenzoate + CoA <=> AMP + Diphosphate + 2-Succinylbenzoyl-CoA (R04030, EC 6.2.1.26). Catalysed by o-succinylbenzoate---CoA ligase: PMPD1_2978.
Step 6: 2-Succinylbenzoyl-CoA <=> 1,4-Dihydroxy-2-naphthoyl-CoA. 2-Succinylbenzoyl-CoA <=> 1,4-Dihydroxy-2-naphthoyl-CoA + H2O (R07263, EC 4.1.3.36). Catalysed by naphthoate synthase: PMPD1_2980.
Step 7: 1,4-Dihydroxy-2-naphthoyl-CoA => 1,4-Dihydroxy-2-naphthoate. 1,4-Dihydroxy-2-naphthoyl-CoA + H2O <=> 1,4-Dihydroxy-2-naphthoate + CoA (R07262, EC 3.1.2.28). Catalysed by 1,4-dihydroxy-2-naphthoyl-CoA hydrolase: PMPD1_2080.
Step 8: 1,4-Dihydroxy-2-naphthoate + all-trans-Polyprenyl diphosphate => Demethylmenaquinol. all-trans-Polyprenyl diphosphate + 1,4-Dihydroxy-2-naphthoate <=> Demethylmenaquinol + Diphosphate + CO2 (R10757, EC 2.5.1.74). Catalysed by 1,4-dihydroxy-2-naphthoate polyprenyltransferase: PMPD1_4113.
Step 9: Demethylmenaquinol => Menaquinol. Demethylmenaquinol + S-Adenosyl-L-methionine <=> Menaquinol + S-Adenosyl-L-homocysteine (R09736, EC 2.1.1.163). Catalysed by demethylmenaquinone methyltransferase / 2-methoxy-6-polyprenyl-1,4-benzoquinol methylase: PMPD1_4225.

Ubiquinone biosynthesis, prokaryotes, chorismate (+ polyprenyl-PP) => ubiquinol (module M00117, complete in this genome)
Step 1: Chorismate <=> 4-Hydroxybenzoate. 4-Hydroxybenzoate + Pyruvate <=> Chorismate (R01302, EC 4.1.3.40). Catalysed by chorismate lyase: PMPD1_4023.
Step 2: 4-Hydroxybenzoate + all-trans-Polyprenyl diphosphate => 4-Hydroxy-3-polyprenylbenzoate. all-trans-Polyprenyl diphosphate + 4-Hydroxybenzoate <=> 4-Hydroxy-3-polyprenylbenzoate + Diphosphate (R05000, EC 2.5.1.39). Catalysed by 4-hydroxybenzoate polyprenyltransferase: PMPD1_4022.
Step 3: 4-Hydroxy-3-polyprenylbenzoate => 2-Polyprenylphenol. 2-Polyprenylphenol + CO2 <=> 4-Hydroxy-3-polyprenylbenzoate (R04985, EC 4.1.1.98). Catalysed by 4-hydroxy-3-polyprenylbenzoate decarboxylase: PMPD1_4217; flavin prenyltransferase: PMPD1_3023.
Step 4: 2-Polyprenylphenol => 2-Polyprenyl-6-hydroxyphenol. 2-Polyprenylphenol + NADPH + H+ + Oxygen <=> 2-Polyprenyl-6-hydroxyphenol + NADP+ + H2O (R08768, EC 1.14.13.240). Catalysed by 2-polyprenylphenol 6-hydroxylase: PMPD1_3624.
Step 5: 2-Polyprenyl-6-hydroxyphenol => 2-Polyprenyl-6-methoxyphenol. 2-Polyprenyl-6-hydroxyphenol + S-Adenosyl-L-methionine <=> 2-Polyprenyl-6-methoxyphenol + S-Adenosyl-L-homocysteine (R08769, EC 2.1.1.222). Catalysed by 2-polyprenyl-6-hydroxyphenyl methylase / 3-demethylubiquinone-9 3-methyltransferase: PMPD1_2970.
Step 6: 2-Polyprenyl-6-methoxyphenol => 2-Methoxy-6-all-trans-polyprenyl-1,4-benzoquinol. 2-Polyprenyl-6-methoxyphenol + Oxygen <=> 2-Methoxy-6-all-trans-polyprenyl-1,4-benzoquinol + H2O (R12658, EC 1.14.13.-). Catalysed by 2-octaprenyl-6-methoxyphenol hydroxylase: PMPD1_3625.
Step 7: 2-Methoxy-6-all-trans-polyprenyl-1,4-benzoquinol => 5-Methoxy-2-methyl-3-(all-trans-polyprenyl)benzene-1,4-diol. S-Adenosyl-L-methionine + 2-Methoxy-6-all-trans-polyprenyl-1,4-benzoquinol <=> S-Adenosyl-L-homocysteine + 5-Methoxy-2-methyl-3-(all-trans-polyprenyl)benzene-1,4-diol (R09737, EC 2.1.1.201). Catalysed by demethylmenaquinone methyltransferase / 2-methoxy-6-polyprenyl-1,4-benzoquinol methylase: PMPD1_4225.
Step 8: 5-Methoxy-2-methyl-3-(all-trans-polyprenyl)benzene-1,4-diol => 3-Demethylubiquinol. 5-Methoxy-2-methyl-3-(all-trans-polyprenyl)benzene-1,4-diol + Reduced acceptor + Oxygen <=> 3-Demethylubiquinol + Acceptor + H2O (R12067, EC 1.14.99.60). Catalysed by 3-demethoxyubiquinol 3-hydroxylase: PMPD1_1418.
Step 9: 3-Demethylubiquinol => Ubiquinol. S-Adenosyl-L-methionine + 3-Demethylubiquinol <=> S-Adenosyl-L-homocysteine + Ubiquinol (R12657, EC 2.1.1.64). Catalysed by 2-polyprenyl-6-hydroxyphenyl methylase / 3-demethylubiquinone-9 3-methyltransferase: PMPD1_2970.

Ubiquinone biosynthesis, O2-independent, prokaryotes, chorismate (+ polyprenyl-PP) => ubiquinol (module M00989, complete in this genome)
Step 1: Chorismate <=> 4-Hydroxybenzoate. Reaction R01302 (PMPD1_4023), as in step 1 of module M00117.
Step 2: 4-Hydroxybenzoate + all-trans-Polyprenyl diphosphate => 4-Hydroxy-3-polyprenylbenzoate. Reaction R05000 (PMPD1_4022), as in step 2 of module M00117.
Step 3: 4-Hydroxy-3-polyprenylbenzoate => 2-Polyprenylphenol. Reaction R04985 (PMPD1_4217, PMPD1_3023), as in step 3 of module M00117.
Step 4: 2-Polyprenylphenol => 2-Polyprenyl-6-hydroxyphenol. 2-Polyprenylphenol + Prephenate + Acceptor <=> 2-Polyprenyl-6-hydroxyphenol + Phenylpyruvate + CO2 + Reduced acceptor (R13439, EC 1.97.1.15). Catalysed by 2-(all-trans-polyprenyl)phenol 6-hydroxylase (prephenate) UbiU: PMPD1_0528; 2-(all-trans-polyprenyl)phenol 6-hydroxylase (prephenate) UbiV: PMPD1_0527.
Step 5: 2-Polyprenyl-6-hydroxyphenol => 2-Polyprenyl-6-methoxyphenol. Reaction R08769 (PMPD1_2970), as in step 5 of module M00117.
Step 6: 2-Polyprenyl-6-methoxyphenol => 2-Methoxy-6-all-trans-polyprenyl-1,4-benzoquinol. 2-Polyprenyl-6-methoxyphenol + Prephenate + Acceptor <=> 2-Methoxy-6-all-trans-polyprenyl-1,4-benzoquinol + Phenylpyruvate + CO2 + Reduced acceptor (R13440, EC 1.97.1.15). Catalysed by 2-(all-trans-polyprenyl)phenol 6-hydroxylase (prephenate) UbiU: PMPD1_0528; 2-(all-trans-polyprenyl)phenol 6-hydroxylase (prephenate) UbiV: PMPD1_0527.
Step 7: 2-Methoxy-6-all-trans-polyprenyl-1,4-benzoquinol => 5-Methoxy-2-methyl-3-(all-trans-polyprenyl)benzene-1,4-diol. Reaction R09737 (PMPD1_4225), as in step 7 of module M00117.
Step 8: 5-Methoxy-2-methyl-3-(all-trans-polyprenyl)benzene-1,4-diol => 3-Demethylubiquinol. 5-Methoxy-2-methyl-3-(all-trans-polyprenyl)benzene-1,4-diol + Prephenate + Acceptor <=> 3-Demethylubiquinol + Phenylpyruvate + CO2 + Reduced acceptor (R13441, EC 1.97.1.15). Catalysed by 2-(all-trans-polyprenyl)phenol 6-hydroxylase (prephenate) UbiU: PMPD1_0528; 2-(all-trans-polyprenyl)phenol 6-hydroxylase (prephenate) UbiV: PMPD1_0527.
Step 9: 3-Demethylubiquinol => Ubiquinol. Reaction R12657 (PMPD1_2970), as in step 9 of module M00117.

Further reactions
  Phylloquinone => Phylloquinol. Phylloquinone + NADH + H+ <=> Phylloquinol + NAD+ (R03816, EC 1.6.5.2). Catalysed by NAD(P)H dehydrogenase (quinone): PMPD1_1711, PMPD1_2249.
  Links 2-Polyprenyl-3-methyl-6-methoxy-1,4-benzoquinone and 2-Polyprenyl-3-methyl-5-hydroxy-6-methoxy-1,4-benzoquinone. 2-Polyprenyl-3-methyl-6-methoxy-1,4-benzoquinone + Reduced acceptor + Oxygen <=> 2-Polyprenyl-3-methyl-5-hydroxy-6-methoxy-1,4-benzoquinone + Acceptor + H2O (R08775, EC 1.14.13.-). Catalysed by 3-demethoxyubiquinol 3-hydroxylase: PMPD1_1418.
  Menaquinone => Menaquinol. Menaquinone + H+ + NADH <=> Menaquinol + NAD+ (R02964, EC 1.6.5.2). Catalysed by NAD(P)H dehydrogenase (quinone): PMPD1_1711, PMPD1_2249.
  2-Polyprenyl-6-methoxyphenol + Oxygen <=> 2-Polyprenyl-6-methoxy-1,4-benzoquinone + H2O (R08773, EC 1.14.13.-). Catalysed by 2-octaprenyl-6-methoxyphenol hydroxylase: PMPD1_3625.
  2-Polyprenyl-6-methoxy-1,4-benzoquinone + S-Adenosyl-L-methionine <=> 2-Polyprenyl-3-methyl-6-methoxy-1,4-benzoquinone + S-Adenosyl-L-homocysteine (R08774). Catalysed by demethylmenaquinone methyltransferase / 2-methoxy-6-polyprenyl-1,4-benzoquinol methylase: PMPD1_4225.

Other genes on the map
  PMPD1_0529: SCP2 domain-containing protein [K24843]

Modules complete in this genome
  Menaquinone biosynthesis, chorismate (+ polyprenyl-PP) => menaquinol (M00116)
  Ubiquinone biosynthesis, prokaryotes, chorismate (+ polyprenyl-PP) => ubiquinol (M00117)
  Ubiquinone biosynthesis, O2-independent, prokaryotes, chorismate (+ polyprenyl-PP) => ubiquinol (M00989)
